# Amino acid metabolism > biosynthesis > aspartate family > aspartate-derived amino acids > threonine

Organism: Avicennia marina
Source: MapMan bin assignment (PLAZA 5.0)

Amino acid metabolism > biosynthesis > aspartate family > aspartate-derived amino acids > threonine > threonine synthase (2):
MSTRG.10967, MSTRG.22558

Identifier: 4.1.2.2.7
Parent bin: Amino acid metabolism > biosynthesis > aspartate family > aspartate-derived amino acids
Child terms with annotated genes: Amino acid metabolism > biosynthesis > aspartate family > aspartate-derived amino acids > threonine > threonine synthase (2)
